Organism: Solanum lycopersicum
Source: MapMan bin assignment (MapMan store resource 539)

Genes assigned to this bin (4):
LOC101261838 Solyc09g014480 LOC109120437 Solyc09g014590

MapMan bin: External stimuli response > pathogen > defense mechanisms > pathogen polygalacturonase inhibitor (PGIP)
Identifier: 26.9.3.4
Parent bin: External stimuli response > pathogen > defense mechanisms
